# Styrene degradation - Aurantiacibacter gangjinensis
KEGG pathway egn00643
Organism: Aurantiacibacter gangjinensis (Prokaryotes > Bacteria > Alphaproteobacteria > Aurantiacibacter)
Projected from a reference pathway through KEGG orthologs, so not all of it need apply to this organism.
Class: Metabolism > Xenobiotics biodegradation and metabolism

Reactions:
- Homogentisate => 4-Maleylacetoacetate. Homogentisate + Oxygen <=> 4-Maleylacetoacetate (R02519, EC 1.13.11.5). Catalysed by homogentisate 1,2-dioxygenase: BMF35_a1302.
- 4-Maleylacetoacetate <=> 4-Fumarylacetoacetate (R03181, EC 5.2.1.2). Catalysed by maleylacetoacetate isomerase: BMF35_a1301.
- 4-Fumarylacetoacetate => Fumarate + Acetoacetate. Acetoacetate + Fumarate <=> 4-Fumarylacetoacetate + H2O (R01364, EC 3.7.1.2). Catalysed by fumarylacetoacetase: BMF35_a1303.
- Acrylamide => Acrylic acid. Acrylic acid + Ammonia <=> Acrylamide + H2O (R05551, EC 3.5.1.4). Catalysed by amidase: BMF35_a0288.
- 2-Phenylacetamide => Phenylacetic acid. 2-Phenylacetamide + H2O <=> Phenylacetic acid + Ammonia (R02540, EC 3.5.1.4). Catalysed by amidase: BMF35_a0288.
- Phenylacetonitrile => Phenylacetic acid. Phenylacetonitrile + 2 H2O <=> Phenylacetic acid + Ammonia (R07855, EC 3.5.5.1). Catalysed by nitrilase: BMF35_a1651.
